Pathway: Endocytosis - Eremothecium cymbalariae
KEGG pathway erc04144
Organism: Eremothecium cymbalariae (Eukaryotes > Fungi > Ascomycetes > Saccharomycetes)
Derived from the reference map by orthology, which does not show that the pathway is active here.
Only part of this genome's gene assignments is listed here.
Class: Cellular Processes > Transport and catabolism

[Interactions and regulation (reference wiring, genes placed by orthology)]
* Key: -> activation, -| inhibition, => induced expression, =| repressed expression, --- binding, -+- dissociation, ..> indirect effect, -/- lost interaction, ... state change.
* Ecym_2242 [VPS45] --- Ecym_8168 [RBSN]
* Ecym_2787 [CHMP5] --- Ecym_2804 [VPS4]
* Ecym_2804 [VPS4] --- Ecym_1064 [VTA1]
* Ecym_6305 [CHMP7] --- Ecym_6089 [CHMP4A_B]
* Ecym_6089 [CHMP4A_B] --- Ecym_6232 [PDCD6IP]
* Ecym_6366 [CHMP1] --- the complex of Ecym_2804 [VPS4] + Ecym_1064 [VTA1]; Ecym_2446 [CHMP2A]
* Ecym_2123 [HGS] --- Ecym_2440 [STAM]
* Ecym_7385 [MVB12] --- Ecym_6232 [PDCD6IP]

[Genes]
* Ecym_4149: hypothetical protein [K00889; EC 2.7.1.68]
* Ecym_6364: hypothetical protein [K01115; EC 3.1.4.4]
* Ecym_4678: hypothetical protein [K03283]
* Ecym_6208: hypothetical protein [K03283]
* Ecym_6457: hypothetical protein [K03283]
* Ecym_4146: hypothetical protein [K04393]
* Ecym_7212: hypothetical protein [K04513]
* Ecym_1212: hypothetical protein [K04646]
* Ecym_2440: Hypothetical protein [K04705]
* Ecym_4322: hypothetical protein [K05754]
* Ecym_3396: Hypothetical protein [K05755]
* Ecym_2764: Hypothetical protein [K05756]
* Ecym_2274: Hypothetical protein [K05757]
* Ecym_2510: Hypothetical protein [K05758]
* Ecym_6328: hypothetical protein [K07888, K07889]
* Ecym_5362: hypothetical protein [K07889]
* Ecym_3028: Hypothetical protein [K07897; EC 3.6.5.2]
* Ecym_7305: hypothetical protein [K07901]
* Ecym_1207: hypothetical protein [K07905]
* Ecym_8057: Hypothetical protein [K07937]
* Ecym_5356: hypothetical protein [K07941]
* Ecym_2441: Hypothetical protein [K10364]
* Ecym_4363: hypothetical protein [K10365]
* Ecym_3415: Hypothetical protein [K10396; EC 5.6.1.3]
* Ecym_8394: Hypothetical protein [K10591; EC 2.3.2.26]
* Ecym_7451: hypothetical protein [K11824]
* Ecym_5078: hypothetical protein [K11825]
* Ecym_5239: hypothetical protein [K11826]
* Ecym_3162: Hypothetical protein [K11827]
* Ecym_6184: hypothetical protein [K11839; EC 3.4.19.12]
* Ecym_2123: Hypothetical protein [K12182]
* Ecym_1290: hypothetical protein [K12183]
* Ecym_1175: hypothetical protein [K12184]
* Ecym_7385: hypothetical protein [K12187]
* Ecym_7326: hypothetical protein [K12188]
* Ecym_7165: hypothetical protein [K12189]
* Ecym_3231: Hypothetical protein [K12190]
* Ecym_2446: Hypothetical protein [K12191]
* Ecym_4589: hypothetical protein [K12193]
* Ecym_6089: hypothetical protein [K12194]
* Ecym_7340: hypothetical protein [K12195]
* Ecym_2804: Hypothetical protein [K12196]
* Ecym_6366: hypothetical protein [K12197]
* Ecym_2787: Hypothetical protein [K12198]
* Ecym_1064: hypothetical protein [K12199]
* Ecym_6232: hypothetical protein [K12200]
* Ecym_1133: hypothetical protein [K12471]
* Ecym_4264: hypothetical protein [K12471]
* Ecym_4731: hypothetical protein [K12471]
* Ecym_7178: hypothetical protein [K12472]
* Ecym_2242: Hypothetical protein [K12479]
* Ecym_8168: Hypothetical protein [K12481]
* Ecym_4345: hypothetical protein [K12486]
* Ecym_8401: Hypothetical protein [K12486]
* Ecym_1029: hypothetical protein [K12488]
* Ecym_6447: hypothetical protein [K12492]
* Ecym_7127: hypothetical protein [K12493]
* Ecym_1147: hypothetical protein [K12562]
* Ecym_2316: Hypothetical protein [K12562]
* Ecym_6305: hypothetical protein [K15053]
* Ecym_5237: hypothetical protein [K17260]
* Ecym_4050: hypothetical protein [K17917]
* Ecym_5029: hypothetical protein [K17918]
* Ecym_8225: Hypothetical protein [K17919]
* Ecym_4206: hypothetical protein [K18442]
* Ecym_1365: hypothetical protein [K18443]
* Ecym_6300: hypothetical protein [K18466]
* Ecym_4531: hypothetical protein [K18467]
* Ecym_5180: hypothetical protein [K18468]
* Ecym_3153: Hypothetical protein [K18584]
* Ecym_1091: vacuolar protein sorting-associated protein IST1 [K19476]
* Ecym_3106: Hypothetical protein [K23612]
